MapMan bin: Protein biosynthesis > organelle machinery > mitochondrial ribosome > large ribosomal subunit proteome > component mtRPL10 or psRPL10
Species: Physcomitrium patens
Database: MapMan bin assignment (PLAZA 5.0)
Identifier: 17.7.1.1.10
Parent bin: Protein biosynthesis > organelle machinery > mitochondrial ribosome > large ribosomal subunit proteome

Genes assigned to this bin (3):
- LOC112279061 (large ribosomal subunit protein uL10c)
- LOC112286105 (large ribosomal subunit protein uL10c)
- Pp3c11_2850
